# Glyoxylate and dicarboxylate metabolism - Flavobacterium pallidum
KEGG pathway fpal00630
Organism: Flavobacterium pallidum (Prokaryotes > Bacteria > Bacteroidota > Flavobacterium)
Genes are placed on KEGG's reference pathway by orthology. The organism may not use every step.
Class: Metabolism > Carbohydrate metabolism

## Glyoxylate cycle (module M00012, partly present)
1) Acetyl-CoA + Oxaloacetate <=> Citrate. Citrate + CoA <=> Acetyl-CoA + H2O + Oxaloacetate (R00351, EC 2.3.3.1). Catalysed by citrate synthase: gltA (HYN49_00455).
2) Citrate <=> cis-Aconitate. Citrate <=> cis-Aconitate + H2O (R01325, EC 4.2.1.3). Catalysed by aconitate hydratase: HYN49_00090.
3) cis-Aconitate <=> Isocitrate. Isocitrate <=> cis-Aconitate + H2O (R01900, EC 4.2.1.3). Catalysed by aconitate hydratase: HYN49_00090.
4) Isocitrate => Glyoxylate. Reaction R00479. No gene is listed for this step.
5) Acetyl-CoA + Glyoxylate => (S)-Malate. Reaction R00472 or R00473 then R10612. No gene is listed for this step.
6) (S)-Malate <=> Oxaloacetate. (S)-Malate + NAD+ <=> Oxaloacetate + NADH + H+ (R00342, EC 1.1.1.37). Catalysed by malate dehydrogenase: HYN49_14425.

## Propanoyl-CoA metabolism, propanoyl-CoA => succinyl-CoA (module M00741, partly present)
1) Propanoyl-CoA => (S)-Methylmalonyl-CoA. Reaction R01859. No gene is listed for this step.
2) (S)-Methylmalonyl-CoA => (R)-Methylmalonyl-CoA. (R)-Methylmalonyl-CoA <=> (S)-Methylmalonyl-CoA (R02765, EC 5.1.99.1). Catalysed by methylmalonyl-CoA/ethylmalonyl-CoA epimerase: mce (HYN49_04005).
3) (R)-Methylmalonyl-CoA <=> Succinyl-CoA (R00833, EC 5.4.99.2). Catalysed by methylmalonyl-CoA mutase: HYN49_08070, HYN49_08080.

## Further reactions
  Acetyl-CoA => Acetoacetyl-CoA. 2 Acetyl-CoA <=> CoA + Acetoacetyl-CoA (R00238, EC 2.3.1.9). Catalysed by acetyl-CoA C-acetyltransferase: HYN49_11125, HYN49_10665.
  (2S)-Ethylmalonyl-CoA <=> (2R)-Ethylmalonyl-CoA (R09979, EC 5.1.99.1). Catalysed by methylmalonyl-CoA/ethylmalonyl-CoA epimerase: mce.
  Hydrogen peroxide => Oxygen. 2 Hydrogen peroxide <=> Oxygen + 2 H2O (R00009, EC 1.11.1.6). Catalysed by catalase: katE (HYN49_13290).
  Glycine => L-Serine. 5,10-Methylenetetrahydrofolate + Glycine + H2O <=> Tetrahydrofolate + L-Serine (R00945, EC 2.1.2.1). Catalysed by glycine hydroxymethyltransferase: glyA (HYN49_08790).
  Glycine => Ammonia. Glycine + Tetrahydrofolate + NAD+ <=> 5,10-Methylenetetrahydrofolate + Ammonia + CO2 + NADH + H+ (R01221, EC 1.4.1.27). Catalysed by glycine cleavage system P protein (glycine dehydrogenase): gcvP (HYN49_06605); dihydrolipoyl dehydrogenase: lpdA (HYN49_12040), lpdA (HYN49_12280); glycine cleavage system T protein (aminomethyltransferase): gcvT (HYN49_11080); glycine cleavage system H protein: gcvH (HYN49_05500).
  L-Glutamate => L-Glutamine. ATP + L-Glutamate + Ammonia <=> ADP + Orthophosphate + L-Glutamine (R00253, EC 6.3.1.2). Catalysed by glutamine synthetase: HYN49_12705.
  Acetate => Acetyl-CoA. ATP + Acetate + CoA <=> AMP + Diphosphate + Acetyl-CoA (R00235, EC 6.2.1.1). Catalysed by acetyl-CoA synthetase: acs (HYN49_11435).

## Compounds on the reference map, across all species
Oxygen; CO2; Ammonia; Pyruvate; Acetyl-CoA; L-Glutamate; 2-Oxoglutarate; Hydrogen peroxide; Acetate; Oxaloacetate; Glycine; Succinate; Glyoxylate; Formate; L-Glutamine; L-Serine; Succinyl-CoA; Propanoyl-CoA; Glycerone phosphate; Butanoyl-CoA; (S)-Malate; Citrate; Glycolate; Hydroxypyruvate; 3-Phospho-D-glycerate; Oxalate; D-Glycerate; Glycolaldehyde; Isocitrate; Oxalyl-CoA; Acetoacetyl-CoA; cis-Aconitate; meso-Tartaric acid; 2-Phospho-D-glycerate; (S)-Methylmalonyl-CoA; Formyl-CoA; Crotonoyl-CoA; Pentanoyl-CoA; (R,R)-Tartaric acid; Dihydroxyfumarate; 2-Phosphoglycolate; 4-Hydroxy-2-oxoglutarate; 2-Hydroxy-3-oxopropanoate; D-Ribulose 1,5-bisphosphate; (R)-Methylmalonyl-CoA; Ethylene glycol; Mesaconate; 3-Ethylmalate; 3-Oxalomalate; 3-Propylmalate; Formyl phosphate; 2-Hydroxy-3-oxoadipate; 2-Hydroxy-3-oxosuccinate; trans-2,3-Epoxysuccinate; (R)-3-Hydroxybutanoyl-CoA; L-threo-3-Methylaspartate; L-Malyl-CoA; L-erythro-3-Methylmalyl-CoA; 2-Methylfumaryl-CoA; N-Formylderivatives; (2S)-Ethylmalonyl-CoA; (2S)-Methylsuccinyl-CoA; (2R)-Ethylmalonyl-CoA; D-Ribulose 1-phosphate

## Modules complete in this genome
  Glycine cleavage system (M00621)

## Related pathways
  Glycolysis / Gluconeogenesis; Citrate cycle (TCA cycle); Pentose phosphate pathway; Ascorbate and aldarate metabolism; Fatty acid degradation; Purine metabolism; Alanine, aspartate and glutamate metabolism; Glycine, serine and threonine metabolism; Pyruvate metabolism; Carbon fixation by Calvin cycle; Vitamin B6 metabolism; Nitrogen metabolism
